Fructose and mannose metabolism - Leucoraja erinaceus (little skate)
KEGG pathway leri00051
Organism: Leucoraja erinaceus (little skate) (Eukaryotes > Animals > other Vertebrates > Cartilaginous fishes)
Derived from the reference map by orthology, which does not show that the pathway is active here.
Class: Metabolism > Carbohydrate metabolism

GDP-Man biosynthesis, Man => GDP-Man (module M01015, complete in this genome):
1. D-Mannose => D-Mannose 6-phosphate. ATP + D-Mannose <=> ADP + D-Mannose 6-phosphate (R01326, EC 2.7.1.1). Catalysed by hexokinase: hk2 (129713428), 129704285, hk1 (129704286).
2. D-Mannose 6-phosphate <=> D-Mannose 1-phosphate (R01818, EC 5.4.2.8). Catalysed by phosphomannomutase: 129713707, pmm2 (129706629).
3. D-Mannose 1-phosphate => GDP-mannose. GTP + D-Mannose 1-phosphate <=> Diphosphate + GDP-mannose (R00885, EC 2.7.7.13). Catalysed by mannose-1-phosphate guanylyltransferase: gmppb (129704609), 129716358.

GDP-L-Fuc biosynthesis, GDP-Man => GDP-L-Fuc (module M01016, complete in this genome):
1. GDP-mannose => GDP-4-dehydro-6-deoxy-D-mannose. GDP-mannose <=> GDP-4-dehydro-6-deoxy-D-mannose + H2O (R00888, EC 4.2.1.47). Catalysed by GDPmannose 4,6-dehydratase: gmds (129705290).
2. GDP-4-dehydro-6-deoxy-D-mannose => GDP-L-fucose. GDP-L-fucose + NADP+ <=> GDP-4-dehydro-6-deoxy-D-mannose + NADPH + H+ (R05692, EC 1.1.1.271). Catalysed by GDP-L-fucose synthase: gfus.1 (129705631).

Further reactions:
D-Fructose 6-phosphate <=> D-Mannose 6-phosphate. D-Mannose 6-phosphate <=> D-Fructose 6-phosphate (R00772, EC 5.3.1.8). Catalysed by mannose-6-phosphate isomerase: mpi (129713476).
D-Fructose => D-Fructose 6-phosphate. ATP + D-Fructose <=> ADP + D-Fructose 6-phosphate (R00760, EC 2.7.1.1). Catalysed by hexokinase: hk2, 129704285, hk1.
D-Fructose 6-phosphate => D-Fructose 1,6-bisphosphate. ATP + D-Fructose 6-phosphate <=> ADP + D-Fructose 1,6-bisphosphate (R00756, EC 2.7.1.11). Catalysed by 6-phosphofructokinase 1: 129698900, pfkpb (129715449).
D-Fructose 1,6-bisphosphate => D-Fructose 6-phosphate. D-Fructose 1,6-bisphosphate + H2O <=> D-Fructose 6-phosphate + Orthophosphate (R00762, EC 3.1.3.11). Catalysed by fructose-1,6-bisphosphatase I: 129695721, 129695722.
D-Fructose 1,6-bisphosphate <=> D-Glyceraldehyde 3-phosphate. D-Fructose 1,6-bisphosphate <=> Glycerone phosphate + D-Glyceraldehyde 3-phosphate (R01068, EC 4.1.2.13). Catalysed by fructose-bisphosphate aldolase, class I: aldocb (129710625).
beta-D-Fructose 2,6-bisphosphate => D-Fructose 6-phosphate. beta-D-Fructose 2,6-bisphosphate + H2O <=> D-Fructose 6-phosphate + Orthophosphate (R00763, EC 3.1.3.46). Catalysed by 6-phosphofructo-2-kinase / fructose-2,6-biphosphatase 3: pfkfb3 (129707952); fructose-2,6-bisphosphatase: 129707750; 6-phosphofructo-2-kinase / fructose-2,6-biphosphatase 2: 129708958; 6-phosphofructo-2-kinase / fructose-2,6-biphosphatase 4: 129704630.
D-Fructose => D-Fructose 1-phosphate. ATP + D-Fructose <=> ADP + D-Fructose 1-phosphate (R00866, EC 2.7.1.3). Catalysed by ketohexokinase: khk (129698281).
D-Fructose 1-phosphate <=> Glycerone phosphate + D-Glyceraldehyde (R02568, EC 4.1.2.13). Catalysed by fructose-bisphosphate aldolase, class I: aldocb.
D-Glyceraldehyde => D-Glyceraldehyde 3-phosphate. ATP + D-Glyceraldehyde <=> ADP + D-Glyceraldehyde 3-phosphate (R01059, EC 2.7.1.28). Catalysed by triose/dihydroxyacetone kinase / FAD-AMP lyase (cyclizing): tkfc (129705830), 129705831.
beta-D-Fructose 2,6-bisphosphate => beta-D-Fructose 6-phosphate. beta-D-Fructose 2,6-bisphosphate + H2O <=> beta-D-Fructose 6-phosphate + Orthophosphate (R02731, EC 3.1.3.46). Catalysed by 6-phosphofructo-2-kinase / fructose-2,6-biphosphatase 3: pfkfb3; fructose-2,6-bisphosphatase: 129707750.
D-Sorbitol <=> D-Fructose. D-Sorbitol + NAD+ <=> D-Fructose + NADH + H+ (R00875, EC 1.1.1.14). Catalysed by L-iditol 2-dehydrogenase: 129713462, 129713463, 129713464, 129713465, 129713470.
L-Fucose => L-Fucose 1-phosphate. ATP + L-Fucose <=> ADP + L-Fucose 1-phosphate (R03161, EC 2.7.1.52). Catalysed by fucokinase: 129705231.
L-Fucose 1-phosphate <=> GDP-L-fucose. GTP + L-Fucose 1-phosphate <=> Diphosphate + GDP-L-fucose (R01951, EC 2.7.7.30). Catalysed by fucose-1-phosphate guanylyltransferase: fpgt (129694449).

Compounds on the reference map, across all species:
D-Fructose 6-phosphate; D-Fructose; GDP-mannose; Glycerone phosphate; D-Glyceraldehyde 3-phosphate; D-Mannose; (S)-Lactate; L-Sorbose; alpha-D-Glucose; D-Mannose 6-phosphate; GDP-L-fucose; D-Fructose 1,6-bisphosphate; Mannitol; (S)-Lactaldehyde; Mannan; L-Rhamnose; D-Glyceraldehyde; D-Mannose 1-phosphate; D-Mannitol 1-phosphate; beta-D-Fructose 2,6-bisphosphate; D-Sorbitol; L-Rhamnulose; GDP-D-mannuronate; L-Fucose; D-Fructose 1-phosphate; Sorbitol 6-phosphate; L-Fuculose 1-phosphate; L-Rhamnulose 1-phosphate; GDP-4-dehydro-6-deoxy-D-mannose; Fructan; D-Allose; L-Fuconate; L-Fuculose; (Alginate)n; L-Rhamnonate; L-Rhamnofuranose; 1,4-beta-D-Mannan; Sorbose 1-phosphate; D-Allose 6-phosphate; GDP-6-deoxy-D-talose; L-Fucose 1-phosphate; L-Rhamnono-1,4-lactone; GDP-6-deoxy-D-mannose; beta-D-Fructose 2-phosphate; 2-Dehydro-3-deoxy-L-fuconate; 2-Dehydro-3-deoxy-L-rhamnonate; (beta-D-Mannuronate)n; Oligouronide with 4-deoxy-alpha-L-erythro-hex-4-enopyranuronosyl group; ADP-mannose; 2-(alpha-D-Mannosyl)-3-phosphoglycerate; 2-O-(alpha-D-Mannosyl)-D-glycerate; L-Fucono-1,5-lactone; D-Allulose 6-phosphate; 2,4-Diketo-3-deoxy-L-fuconate; beta-L-Fucopyranose

Modules complete in this genome:
GDP-L-Fuc biosynthesis, GDP-Man => GDP-L-Fuc (M01016)
GDP-Man biosynthesis, Man => GDP-Man (M01015)
GDP-Man biosynthesis, Fru-6P => GDP-Man (M01000)

Related pathways:
Glycolysis / Gluconeogenesis; Galactose metabolism; Ascorbate and aldarate metabolism; N-Glycan biosynthesis; Amino sugar and nucleotide sugar metabolism; Pyruvate metabolism
